Pathway: Toluene degradation - Sinomonas atrocyanea
KEGG pathway satk00623
Organism: Sinomonas atrocyanea (Prokaryotes > Bacteria > Actinomycetota > Sinomonas)
Projected from a reference pathway through KEGG orthologs, so not all of it need apply to this organism.
Class: Metabolism > Xenobiotics biodegradation and metabolism

## Reactions
Benzaldehyde => Benzoate. Benzaldehyde + NAD+ + H2O <=> Benzoate + NADH + H+ (R01419, EC 1.2.1.28). Catalysed by benzaldehyde dehydrogenase (NAD): SA2016_3874.
3-Cresol => 2,3-Dihydroxytoluene. 3-Cresol + Oxygen + NADPH + H+ <=> 2,3-Dihydroxytoluene + NADP+ + H2O (R03566, EC 1.14.13.7). Catalysed by phenol 2-monooxygenase (NADPH): SA2016_3430, SA2016_3900.
3-Hydroxybenzaldehyde => 3-Hydroxybenzoate. 3-Hydroxybenzaldehyde + NAD+ + H2O <=> 3-Hydroxybenzoate + NADH + H+ (R07667, EC 1.2.1.28). Catalysed by benzaldehyde dehydrogenase (NAD): SA2016_3874.
4-Hydroxybenzaldehyde => 4-Hydroxybenzoate. 4-Hydroxybenzaldehyde + NAD+ + H2O <=> 4-Hydroxybenzoate + NADH + H+ (R01293, EC 1.2.1.28). Catalysed by benzaldehyde dehydrogenase (NAD): SA2016_3874.
4-Methylcatechol => 3-Methyl-cis,cis-hexadienedioate. 4-Methylcatechol + Oxygen <=> 3-Methyl-cis,cis-hexadienedioate (R05299, EC 1.13.11.1). Catalysed by catechol 1,2-dioxygenase: SA2016_0095.
